L-kynurenine degradation in Larkinella rosea

Class: Amino-acid degradation. Proteins placed by automatic annotation (unreviewed entries).

Sub-pathway: L-alanine and anthranilate from L-kynurenine
Step 1 of 1: kynureninase (EC 3.7.1.3). Genes: kynU (EHT25_19955, A0A3P1BNR6)
  3-hydroxy-L-kynurenine + H2O = 3-hydroxyanthranilate + L-alanine + H(+) [RHEA:25143]
  L-kynurenine + H2O = anthranilate + L-alanine + H(+) [RHEA:16813]
